Organism: Spirodela polyrhiza
Source: MapMan bin assignment (MapMan store resource 545)

Genes assigned to this bin (1):
- spipo1g0025600

MapMan bin: Protein biosynthesis > ribosome biogenesis > small ribosomal subunit (SSU) > SSU processome > pre-40S ribosomal subunit nuclear assembly > assembly factor (FAP7/AAK6)
Identifier: 17.1.3.2.1.15
Parent bin: Protein biosynthesis > ribosome biogenesis > small ribosomal subunit (SSU) > SSU processome > pre-40S ribosomal subunit nuclear assembly
